A KEGG organism pathway
Organism: Cellulomonas xiejunii (Prokaryotes > Bacteria > Actinomycetota > Cellulomonas)
The steps and any description are KEGG's general ones. This genome's genes are matched to them by orthology.

## Reaction sequence 1
(1) Pyruvate + Thiamin diphosphate => 2-(alpha-Hydroxyethyl)thiamine diphosphate. Pyruvate + Thiamin diphosphate <=> 2-(alpha-Hydroxyethyl)thiamine diphosphate + CO2 (R00014, EC 1.2.4.1). Catalysed by pyruvate dehydrogenase E1 component: aceE (NP048_10905).
(2) 2-(alpha-Hydroxyethyl)thiamine diphosphate + Enzyme N6-(lipoyl)lysine <=> [Dihydrolipoyllysine-residue acetyltransferase] S-acetyldihydrolipoyllysine + Thiamin diphosphate (R03270, EC 1.2.4.1). Catalysed by pyruvate dehydrogenase E1 component: aceE.
(3) [Dihydrolipoyllysine-residue acetyltransferase] S-acetyldihydrolipoyllysine => Acetyl-CoA + Enzyme N6-(dihydrolipoyl)lysine. Acetyl-CoA + Enzyme N6-(dihydrolipoyl)lysine <=> CoA + [Dihydrolipoyllysine-residue acetyltransferase] S-acetyldihydrolipoyllysine (R02569, EC 2.3.1.12). Catalysed by pyruvate dehydrogenase E2 component (dihydrolipoyllysine-residue acetyltransferase): sucB (NP048_10665).
* Alternative to steps 1-3: Pyruvate => Acetyl-CoA. Pyruvate + CoA + NAD+ <=> Acetyl-CoA + CO2 + NADH + H+ (R00209, EC 1.2.1.104). Catalysed by pyruvate dehydrogenase E1 component: aceE; dihydrolipoyl dehydrogenase: lpdA (NP048_10660); pyruvate dehydrogenase E2 component (dihydrolipoyllysine-residue acetyltransferase): sucB.
(4) Enzyme N6-(dihydrolipoyl)lysine <=> Enzyme N6-(lipoyl)lysine. Enzyme N6-(dihydrolipoyl)lysine + NAD+ <=> Enzyme N6-(lipoyl)lysine + NADH + H+ (R07618, EC 1.8.1.4). Catalysed by dihydrolipoyl dehydrogenase: lpdA.

## Reaction sequence 2
(1) Octanoyl-[acp] => [Lipoyl-carrier protein E2]-N6-octanoyl-L-lysine. Octanoyl-[acp] + Lipoyl-carrier protein E2 <=> [Lipoyl-carrier protein E2]-N6-octanoyl-L-lysine + Acyl-carrier protein (R12427, EC 2.3.1.181). Catalysed by lipoyl(octanoyl) transferase: lipB (NP048_10695).
(2) [Lipoyl-carrier protein E2]-N6-octanoyl-L-lysine => Enzyme N6-(dihydrolipoyl)lysine. [Lipoyl-carrier protein E2]-N6-octanoyl-L-lysine + [Fe-S] cluster scaffold protein carrying a [4Fe-4S]2+ cluster + 2 S-Adenosyl-L-methionine + 2 Reduced [2Fe-2S] ferredoxin + 8 H+ <=> Enzyme N6-(dihydrolipoyl)lysine + [Fe-S] cluster scaffold protein + 2 Hydrogen sulfide + 4 Fe2+ + 2 L-Methionine + 2 5'-Deoxyadenosine + 2 Oxidized [2Fe-2S] ferredoxin (R12423, EC 2.8.1.8). Catalysed by lipoyl synthase: lipA (NP048_10705).
(3) From the substrate of step 1: Octanoyl-[acp] => [Glycine cleavage system H]-N6-octanoyl-L-lysine. Octanoyl-[acp] + Glycine cleavage system H <=> [Glycine cleavage system H]-N6-octanoyl-L-lysine + Acyl-carrier protein (R12428, EC 2.3.1.181). Catalysed by lipoyl(octanoyl) transferase: lipB.
(4) [Glycine cleavage system H]-N6-octanoyl-L-lysine => Dihydrolipoylprotein. [Glycine cleavage system H]-N6-octanoyl-L-lysine + [Fe-S] cluster scaffold protein carrying a [4Fe-4S]2+ cluster + 2 S-Adenosyl-L-methionine + 2 Reduced [2Fe-2S] ferredoxin + 8 H+ <=> Dihydrolipoylprotein + [Fe-S] cluster scaffold protein + 2 Hydrogen sulfide + 4 Fe2+ + 2 L-Methionine + 2 5'-Deoxyadenosine + 2 Oxidized [2Fe-2S] ferredoxin (R12424, EC 2.8.1.8). Catalysed by lipoyl synthase: lipA.

## Reaction sequence 3
(1) Glycine + Lipoylprotein <=> [Protein]-S8-aminomethyldihydrolipoyllysine + CO2 (R03425, EC 1.4.4.2). Catalysed by glycine cleavage system P protein (glycine dehydrogenase): gcvP (NP048_00490).
(2) [Protein]-S8-aminomethyldihydrolipoyllysine + Tetrahydrofolate <=> Dihydrolipoylprotein + 5,10-Methylenetetrahydrofolate + Ammonia (R04125, EC 2.1.2.10). Catalysed by glycine cleavage system T protein (aminomethyltransferase): gcvT (NP048_00495).
(3) Dihydrolipoylprotein <=> Lipoylprotein. Dihydrolipoylprotein + NAD+ <=> Lipoylprotein + NADH + H+ (R03815, EC 1.8.1.4). Catalysed by dihydrolipoyl dehydrogenase: lpdA.
(4) From the substrate of step 2: Glycine + Tetrahydrofolate => Ammonia + 5,10-Methylenetetrahydrofolate. Glycine + Tetrahydrofolate + NAD+ <=> 5,10-Methylenetetrahydrofolate + Ammonia + CO2 + NADH + H+ (R01221, EC 1.4.1.27). Catalysed by glycine cleavage system P protein (glycine dehydrogenase): gcvP; dihydrolipoyl dehydrogenase: lpdA; glycine cleavage system T protein (aminomethyltransferase): gcvT; glycine cleavage system H protein: gcvH (NP048_00500).

## Further reactions
* Links Enzyme N6-(dihydrolipoyl)lysine + 2-Methylpropanoyl-CoA and [Dihydrolipoyllysine-residue (2-methylpropanoyl)transferase] S-(2-methylpropanoyl)dihydrolipoyllysine. 2-Methylpropanoyl-CoA + Enzyme N6-(dihydrolipoyl)lysine <=> CoA + [Dihydrolipoyllysine-residue (2-methylpropanoyl)transferase] S-(2-methylpropanoyl)dihydrolipoyllysine (R02662, EC 2.3.1.168). Catalysed by 2-oxoisovalerate dehydrogenase E2 component (dihydrolipoyl transacylase): NP048_17630.
* Links Enzyme N6-(dihydrolipoyl)lysine + (S)-2-Methylbutanoyl-CoA and [Dihydrolipoyllysine-residue (2-methylpropanoyl)transferase] S-(2-methylbutanoyl)dihydrolipoyllysine. (S)-2-Methylbutanoyl-CoA + Enzyme N6-(dihydrolipoyl)lysine <=> CoA + [Dihydrolipoyllysine-residue (2-methylpropanoyl)transferase] S-(2-methylbutanoyl)dihydrolipoyllysine (R03174, EC 2.3.1.168). Catalysed by 2-oxoisovalerate dehydrogenase E2 component (dihydrolipoyl transacylase): NP048_17630.
* Links Enzyme N6-(dihydrolipoyl)lysine + 3-Methylbutanoyl-CoA and [Dihydrolipoyllysine-residue (2-methylpropanoyl)transferase] S-(3-methylbutanoyl)dihydrolipoyllysine. 3-Methylbutanoyl-CoA + Enzyme N6-(dihydrolipoyl)lysine <=> CoA + [Dihydrolipoyllysine-residue (2-methylpropanoyl)transferase] S-(3-methylbutanoyl)dihydrolipoyllysine (R04097, EC 2.3.1.168). Catalysed by 2-oxoisovalerate dehydrogenase E2 component (dihydrolipoyl transacylase): NP048_17630.
* 2-Oxoglutarate + Thiamin diphosphate => 3-Carboxy-1-hydroxypropyl-ThPP. 2-Oxoglutarate + Thiamin diphosphate <=> 3-Carboxy-1-hydroxypropyl-ThPP + CO2 (R00621, EC 1.2.4.2). Catalysed by multifunctional 2-oxoglutarate metabolism enzyme: NP048_06150.
* 3-Carboxy-1-hydroxypropyl-ThPP + Enzyme N6-(lipoyl)lysine <=> [Dihydrolipoyllysine-residue succinyltransferase] S-succinyldihydrolipoyllysine + Thiamin diphosphate (R03316, EC 1.2.4.2). Catalysed by multifunctional 2-oxoglutarate metabolism enzyme: NP048_06150.
* Links Thiamin diphosphate + 3-Methyl-2-oxobutanoic acid and 2-Methyl-1-hydroxypropyl-ThPP. 3-Methyl-2-oxobutanoic acid + Thiamin diphosphate <=> 2-Methyl-1-hydroxypropyl-ThPP + CO2 (R07599, EC 1.2.4.4). Catalysed by 2-oxoisovalerate dehydrogenase E1 component subunit alpha: pdhA (NP048_17640); 2-oxoisovalerate dehydrogenase E1 component subunit beta: NP048_17635.
* Links 2-Methyl-1-hydroxypropyl-ThPP + Enzyme N6-(lipoyl)lysine and Thiamin diphosphate + [Dihydrolipoyllysine-residue (2-methylpropanoyl)transferase] S-(2-methylpropanoyl)dihydrolipoyllysine. 2-Methyl-1-hydroxypropyl-ThPP + Enzyme N6-(lipoyl)lysine <=> [Dihydrolipoyllysine-residue (2-methylpropanoyl)transferase] S-(2-methylpropanoyl)dihydrolipoyllysine + Thiamin diphosphate (R07600, EC 1.2.4.4). Catalysed by 2-oxoisovalerate dehydrogenase E1 component subunit alpha: pdhA; 2-oxoisovalerate dehydrogenase E1 component subunit beta: NP048_17635.
* Links Thiamin diphosphate + 4-Methyl-2-oxopentanoate and 3-Methyl-1-hydroxybutyl-ThPP. 4-Methyl-2-oxopentanoate + Thiamin diphosphate <=> 3-Methyl-1-hydroxybutyl-ThPP + CO2 (R07601, EC 1.2.4.4). Catalysed by 2-oxoisovalerate dehydrogenase E1 component subunit alpha: pdhA; 2-oxoisovalerate dehydrogenase E1 component subunit beta: NP048_17635.
* Links 3-Methyl-1-hydroxybutyl-ThPP + Enzyme N6-(lipoyl)lysine and Thiamin diphosphate + [Dihydrolipoyllysine-residue (2-methylpropanoyl)transferase] S-(3-methylbutanoyl)dihydrolipoyllysine. 3-Methyl-1-hydroxybutyl-ThPP + Enzyme N6-(lipoyl)lysine <=> [Dihydrolipoyllysine-residue (2-methylpropanoyl)transferase] S-(3-methylbutanoyl)dihydrolipoyllysine + Thiamin diphosphate (R07602, EC 1.2.4.4). Catalysed by 2-oxoisovalerate dehydrogenase E1 component subunit alpha: pdhA; 2-oxoisovalerate dehydrogenase E1 component subunit beta: NP048_17635.
* Links Thiamin diphosphate + (S)-3-Methyl-2-oxopentanoic acid and 2-Methyl-1-hydroxybutyl-ThPP. (S)-3-Methyl-2-oxopentanoic acid + Thiamin diphosphate <=> 2-Methyl-1-hydroxybutyl-ThPP + CO2 (R07603, EC 1.2.4.4). Catalysed by 2-oxoisovalerate dehydrogenase E1 component subunit alpha: pdhA; 2-oxoisovalerate dehydrogenase E1 component subunit beta: NP048_17635.
* Links 2-Methyl-1-hydroxybutyl-ThPP + Enzyme N6-(lipoyl)lysine and Thiamin diphosphate + [Dihydrolipoyllysine-residue (2-methylpropanoyl)transferase] S-(2-methylbutanoyl)dihydrolipoyllysine. 2-Methyl-1-hydroxybutyl-ThPP + Enzyme N6-(lipoyl)lysine <=> [Dihydrolipoyllysine-residue (2-methylpropanoyl)transferase] S-(2-methylbutanoyl)dihydrolipoyllysine + Thiamin diphosphate (R07604, EC 1.2.4.4). Catalysed by 2-oxoisovalerate dehydrogenase E1 component subunit alpha: pdhA; 2-oxoisovalerate dehydrogenase E1 component subunit beta: NP048_17635.
* [Dihydrolipoyllysine-residue succinyltransferase] S-succinyldihydrolipoyllysine => Succinyl-CoA + Enzyme N6-(dihydrolipoyl)lysine. Succinyl-CoA + Enzyme N6-(dihydrolipoyl)lysine <=> CoA + [Dihydrolipoyllysine-residue succinyltransferase] S-succinyldihydrolipoyllysine (R02570, EC 2.3.1.61). Catalysed by multifunctional 2-oxoglutarate metabolism enzyme: NP048_06150.
* (R)-Lipoate => Lipoyl-AMP. ATP + (R)-Lipoate <=> Diphosphate + Lipoyl-AMP (R07770, EC 6.3.1.20). Catalysed by lipoate---protein ligase: NP048_05925.
* Octanoic acid => [Lipoyl-carrier protein E2]-N6-octanoyl-L-lysine. ATP + Octanoic acid + Lipoyl-carrier protein E2 <=> [Lipoyl-carrier protein E2]-N6-octanoyl-L-lysine + AMP + Diphosphate (R12429, EC 6.3.1.20). Catalysed by lipoate---protein ligase: NP048_05925.
* (R)-Lipoate => Lipoylprotein. ATP + (R)-Lipoate + Glycine cleavage system H <=> Lipoylprotein + AMP + Diphosphate (R12433, EC 6.3.1.20). Catalysed by lipoate---protein ligase: NP048_05925.
* Dihydrolipoate => Dihydrolipoyl-AMP. ATP + Dihydrolipoate <=> Dihydrolipoyl-AMP + Diphosphate (R12434). Catalysed by lipoate---protein ligase: NP048_05925.
* (R)-Lipoate => Enzyme N6-(lipoyl)lysine. ATP + (R)-Lipoate + Lipoyl-carrier protein E2 <=> Enzyme N6-(lipoyl)lysine + AMP + Diphosphate (R12449, EC 6.3.1.20). Catalysed by lipoate---protein ligase: NP048_05925.

The pathway described above: Lipoic acid metabolism - Cellulomonas xiejunii
KEGG pathway cxie00785
Class: Metabolism > Metabolism of cofactors and vitamins

## Modules complete in this genome
* Glycine cleavage system (M00621)
* Pyruvate oxidation, pyruvate => acetyl-CoA (M00307)
* Lipoic acid biosynthesis, plants and bacteria, octanoyl-ACP => dihydrolipoyl-E2/H (M00881)
